tRNA modification in Candidatus Fermentimicrarchaeum limneticum

Genome GCA_013426015.1 (Other_Archaea); 17 of 67 orthologous groups present.

- TsaC, tRNA A37 threonylcarbamoyladenosine synthetase subunit TsaC/SUA5/YrdC (COG0009; EC 2.7.7.87): Sv326_0141 (QLJ52316.1, 208 aa), Sv326_1021 (QLJ53196.1, 344 aa)
- TsaD, tRNA A37 threonylcarbamoyltransferase TsaD (COG0533; EC 2.3.1.234): Sv326_0163 (QLJ52338.1, 322 aa)
- Bud32, tRNA A37 threonylcarbamoyltransferase component Bud32 (COG3642): Sv326_0158 (QLJ52333.1, 203 aa)
- Pcc1, tRNA A37 threonylcarbamoyladenosine modification (KEOPS) complex,  Pcc1 subunit (COG2892): Sv326_0117 (QLJ52292.1, 80 aa)
- MnmA, tRNA U34 2-thiouridine synthase MnmA/TrmU, contains the PP-loop ATPase domain (COG0482; EC 2.8.1.13): Sv326_0609 (QLJ52784.1, 337 aa)
- CCA1, tRNA nucleotidyltransferase (CCA-adding enzyme) (COG1746; EC 2.7.7.72): Sv326_1292 (QLJ53467.1, 455 aa)
- Cgi121, tRNA threonylcarbamoyladenosine modification (KEOPS) complex,  Cgi121 subunit (COG1617): Sv326_0645 (QLJ52820.1, 163 aa)
- Gcd14, tRNA A58 N-methylase Trm61 (COG2519; EC 2.1.1.220): Sv326_0875 (QLJ53050.1, 204 aa)
- SEN2, tRNA splicing endonuclease subunit SEN34 (COG1676; EC 4.6.1.16): Sv326_0983 (QLJ53158.1, 386 aa)
- TilS, tRNA(Ile)-lysidine synthase TilS/MesJ or tRNA-C32 2-thiocytidine synthase TtcA (COG0037; EC 6.3.4.19;EC 2.8.1.-): Sv326_0103 (QLJ52278.1, 309 aa)
- Trm5, tRNA-G37 N-methylase Trm5 (COG2520; EC 2.1.1.228): Sv326_0723 (QLJ52898.1, 338 aa)
- TrmJ, tRNA-C32,U32 (ribose-2'-O)-methylase TrmJ or a related methyltransferase (COG0565; EC 2.1.1.200): Sv326_0142 (QLJ52317.1, 243 aa)
- CmoM, tRNA-U34 5-carboxymethoxyuridine methylase CmoM (COG2227; EC:2.1.1.-): Sv326_0014 (QLJ52189.1, 362 aa), Sv326_1262 (QLJ53437.1, 202 aa)
- Trm1, tRNA-G26 N,N-dimethylase Trm1 (COG1867; EC 2.1.1.216): Sv326_0477 (QLJ52652.1, 365 aa)
- TruB, tRNA-U55 pseudouridine synthase TruB (COG0130; EC 5.4.99.25): Sv326_0845 (QLJ53020.1, 318 aa)
- TruD, tRNA(Glu) U13 pseudouridine synthase TruD (COG0585; EC 5.4.99.27): Sv326_1242 (QLJ53417.1, 409 aa)
- Tyw1, Wyosine [tRNA(Phe)-imidazoG37] synthetase (COG0731; EC 4.1.3.44): Sv326_0984 (QLJ53159.1, 349 aa)
Not found in this genome: DusA (COG0042), MiaA (COG0324), MiaB (COG0621), MiaE (COG4445), TsaB (COG1214), TsaE (COG0802), TcdA (COG1179), Trm11 (COG1041), TrmB (COG0220), TrmD (COG0336), MnmC (COG4121), MnmE (COG0486), MnmG (COG0445), PcnB (COG0617), QueA (COG0809), QueC (COG0603), QueD (COG0720), QueE (COG0602), QueFC (COG0780), QueG (COG1600), Pus10 (COG1258), SelU (COG2603), SpoU (COG0566), TadA (COG0590), Tan1 (COG1818), RluF (COG1187), Tgt (COG0343), Thg1 (COG4021), TiaS (COG1571), TmcA (COG1444), TmcAL (COG1323), Trl1 (COG5324), Trm4 (COG0144), Trm7 (COG0293), TrmA (COG2265), TrmFO (COG1206), Dcm (COG0270), CmoB (COG0500), TapT (COG1187), TrmK (COG2384), TrmL (COG0219), TrmN6 (COG4123), TrmO (COG1720), TrmR (COG4122), TrmY (COG1901), Trm10 (COG2419), Trm14 (COG0116), TruA (COG0101), Tyw3 (COG1590),  (COG2117)
